A KEGG organism pathway
Organism: Fructilactobacillus ixorae (Prokaryotes > Bacteria > Bacilli > Fructilactobacillus)
Derived from the reference map by orthology, which does not show that the pathway is active here.

## Reactions
- L-Aspartate => 4-Phospho-L-aspartate. ATP + L-Aspartate <=> ADP + 4-Phospho-L-aspartate (R00480, EC 2.7.2.4). Catalysed by aspartate kinase: M8332_00270.
- Pyruvate + L-Aspartate 4-semialdehyde => (2S,4S)-4-Hydroxy-2,3,4,5-tetrahydrodipicolinate. L-Aspartate 4-semialdehyde + Pyruvate <=> (2S,4S)-4-Hydroxy-2,3,4,5-tetrahydrodipicolinate + H2O (R10147, EC 4.3.3.7). Catalysed by 4-hydroxy-tetrahydrodipicolinate synthase: dapA (M8332_00290).
- (2S,4S)-4-Hydroxy-2,3,4,5-tetrahydrodipicolinate => 2,3,4,5-Tetrahydrodipicolinate. 2,3,4,5-Tetrahydrodipicolinate + NAD+ + H2O <=> (2S,4S)-4-Hydroxy-2,3,4,5-tetrahydrodipicolinate + NADH + H+ (R04198, EC 1.17.1.8). Catalysed by 4-hydroxy-tetrahydrodipicolinate reductase: dapB (M8332_00295).
- (2S,4S)-4-Hydroxy-2,3,4,5-tetrahydrodipicolinate => 2,3,4,5-Tetrahydrodipicolinate. 2,3,4,5-Tetrahydrodipicolinate + NADP+ + H2O <=> (2S,4S)-4-Hydroxy-2,3,4,5-tetrahydrodipicolinate + NADPH + H+ (R04199, EC 1.17.1.8). Catalysed by 4-hydroxy-tetrahydrodipicolinate reductase: dapB.

## Other genes on the map
- M8332_00300: aspartate-semialdehyde dehydrogenase [K00133; EC 1.2.1.11]

This pathway is Monobactam biosynthesis - Fructilactobacillus ixorae.
KEGG pathway fix00261
Class: Metabolism > Biosynthesis of other secondary metabolites

Monobactams are beta-lactam antibiotics containing a monocyclic beta-lactam nucleus, which is structurally different from penicillin and cephalosporin core structures with another fused ring. This diagram shows biosynthesis of nocardicin A, a naturally occurring monobactam, via the pentapeptide formed by condensation of L-4-hydroxyphenylglycine (L-pHPG), L-arginine and L-serine. Other naturally occurring monobactams are also shown but the biosynthetic pathway is not yet fully characterized. Sulfazecin and other 3-aminomonobactamic acid derivatives are derived from serine or threonine, and tabtoxinine-beta-lactam is a phytotoxin. Aztreonam, a synthetic monobactam originally isolated as SQ 26,180 from Chromobacterium violaceum, is the first clinically used monobactam.
